Organism: Paenibacillus albus. Proteins placed by automatic annotation (unreviewed entries).

Sub-pathway: 2-dehydro-3-deoxy-D-gluconate from pectin
Step 4 of 5: 5-dehydro-4-deoxy-D-glucuronate isomerase (EC 5.3.1.17). Genes: kduI (EJC50_28155, A0A3Q8X9M0)
  5-dehydro-4-deoxy-D-glucuronate = 3-deoxy-D-glycero-2,5-hexodiulosonate [RHEA:23896]

Pathway: pectin degradation (glycan metabolism) in Paenibacillus albus.
